Itgb6
Organism: Mus musculus (translated from human by orthology)
Identifier: Q9Z0T9
Protein name: Integrin beta-6

Regulation collected from pathway and interaction resources:
1. Tgfb1 (Transforming growth factor beta-1 proprotein) acts on Itgb6 [CellTalkDB, Cellinker, ELM, Fantom5, HINT, HPRD, Ramilowski2015, Reactome, connectomeDB2020, iTALK; PMID 10025398, 12415008, 22278742, 25383667, 25617764, 27033701, 28117447, 31792290, 31955848]
2. Fn1 (Fibronectin) activates Itgb6 [CellTalkDB, ELM, Fantom5, HPMR, HPRD, LMPID, Ramilowski2015, STRING, Wang, connectomeDB2020, iTALK; PMID 1532572, 1694173, 17015452, 17158881, 18480047, 24658351, 27033701, 9117344]
3. Tgfb3 acts on Itgb6 [CellTalkDB, ELM, HINT, Reactome; PMID 11821050, 25383667, 31955848]
4. Csk (Tyrosine-protein kinase CSK) activates Itgb6 [Adhesome; PMID 10592173]
5. Dok1 (Docking protein 1) inhibits Itgb6 [SIGNOR; PMID 19118207]
6. Dspp acts on Itgb6 [connectomeDB2020; PMID 27430624]
7. Fbn1 (Fibrillin-1) acts on Itgb6 [CellTalkDB, Fantom5, STRING, iTALK; PMID 32196115]
8. Itgb1bp1 (Integrin beta-1-binding protein 1) inhibits Itgb6 [SIGNOR; PMID 19118207]
9. Prkca activates Itgb6 [Adhesome, Wang; PMID 10592173]
10. Ptk2 (Focal adhesion kinase 1) activates Itgb6 [Adhesome; PMID 10592173]
11. Src (Proto-oncogene tyrosine-protein kinase Src) activates Itgb6 [Adhesome, Wang; PMID 10592173]
12. Tln1 (Talin-1) activates Itgb6 [SIGNOR, Wang; PMID 19118207]
13. Vtn (Vitronectin) activates Itgb6 [CellTalkDB, Cellinker, Fantom5, HPRD, Ramilowski2015, STRING, Wang, connectomeDB2020, iTALK; PMID 8120056]
14. Signalling regulators without a cited paper, each activates Itgb6: Akt1, Chad, Col11a1, Col1a1, Col1a2, Col2a1, Col3a1, Col4a1, Col4a2, Col4a4, Col4a6, Col5a1, Col5a2, Col5a3, Col6a1, Col6a2, Col6a3, Col6a6, Comp, Fyn, Ibsp, Lama1, Lama2, Lama4, Lama5, Lamb1, Lamb2, Lamb3, Lamc1, Lamc2, Lamc3, Pdpk1, Prkaca, Prkcd, Prkce, Prkcq, Prkd1, Reln, Spp1, Thbs1, Thbs2, Thbs3, Thbs4, Tnn, Tnr, Vwf [Wang]; Tnc [CellTalkDB, Reactome, Wang]
15. Signalling regulators without a cited paper, each inhibits Itgb6: Capn1, Capn2 [Wang]
16. Ar (Androgen receptor) regulates transcription of Itgb6 [HTRIdb; PMID 20610535]
17. Binding partners, no direction known: Cav1 [Adhesome, Wang; PMID 10592173]; Fhl2 [Adhesome, HPRD, Lit-BM-17, SPIKE, Wang; PMID 10906324, 16713569]; Flna [Adhesome, Wang; PMID 11807098]; Itgav [Adhesome, DIP, HINT, HPRD, IntAct, Wang; PMID 1532572, 8120056, 21677751, 25383667, 28117447, 28534487, 37704610, 8798654]; Mapk1 [Adhesome, InnateDB, Wang; PMID 11857080]; Rack1 [Adhesome, Wang; PMID 10965141]